One subsystem of EMBL GEMs Propionispora vibrioides DSM 13305, a genome-scale metabolic model of Propionispora vibrioides DSM 13305: 19 reactions and 34 genes.
The model file names no subsystems; reactions are grouped by the subsystem or pathway that their identifiers have in BiGG, VMH, KEGG or MetaCyc, so a group may be only a fragment of its pathway.

reaction | equation | compartment | EC | gene rule | PMID
Enolase | D-Glycerate 2-phosphate <=> H2O + Phosphoenolpyruvate | cytosol | 4.2.1.11 | WP_091744288.1 | -
Pyruvate kinase | ADP + H+ + Phosphoenolpyruvate => ATP + Pyruvate | cytosol | 2.7.1.40 | WP_091751189.1 | -
L-lactate dehydrogenase | L-Lactate + NAD+ <=> H+ + NADH + Pyruvate | cytosol | 1.1.1.27 | WP_091746175.1 | -
Phosphoenolpyruvate synthase | ATP + H2O + Pyruvate => AMP + 2 H+ + Phosphoenolpyruvate + Phosphate | cytosol | 2.7.9.2 | WP_091745843.1 or WP_091750072.1 | -
Phosphoglycerate mutase | D-Glycerate 2-phosphate <=> 3-Phospho-D-glycerate | cytosol | 5.4.2.12 | WP_091743665.1 or WP_091744290.1 or WP_091750428.1 or WP_091751296.1 | -
Phosphoglycerate kinase | 3-Phospho-D-glycerate + ATP <=> 3-Phospho-D-glyceroyl phosphate + ADP | cytosol | 2.7.2.3 | WP_091744292.1 | -
Glyceraldehyde-3-phosphate dehydrogenase | Glyceraldehyde 3-phosphate + NAD+ + Phosphate <=> 3-Phospho-D-glyceroyl phosphate + H+ + NADH | cytosol | 1.2.1.59 | WP_091744294.1 | -
Fructose-bisphosphate aldolase | D-Fructose 1,6-bisphosphate <=> Dihydroxyacetone phosphate + Glyceraldehyde 3-phosphate | cytosol | 4.1.2.13 | WP_091744094.1 or WP_091744142.1 or WP_091746225.1 or WP_091751053.1 | -
Triose-phosphate isomerase | Dihydroxyacetone phosphate <=> Glyceraldehyde 3-phosphate | cytosol | 5.3.1.1 | WP_091743925.1 or WP_091744292.1 or WP_091744648.1 or WP_091748475.1 | -
Glucose-6-phosphate phosphatase | D-Glucose 6-phosphate + H2O => D-Glucose + Phosphate | cytosol | 3.1.3.9 | WP_091743959.1 or WP_091750105.1 | -
Hexokinase (D-glucose:ATP) | ATP + D-Glucose => ADP + D-Glucose 6-phosphate + H+ | cytosol | 2.7.1.2 | WP_091743938.1 or WP_091746585.1 or WP_091747109.1 or WP_091747251.1 | -
Glucose-6-phosphate isomerase | D-Glucose 6-phosphate <=> D-Fructose 6-phosphate | cytosol | 5.3.1.9 | WP_091744492.1 | -
Phosphofructokinase | ATP + D-Fructose 6-phosphate => ADP + D-Fructose 1,6-bisphosphate + H+ | cytosol | 2.7.1.11 | WP_091743588.1 | -
Phosphofructokinase (ppi-dependent | D-Fructose 6-phosphate + Diphosphate => D-Fructose 1,6-bisphosphate + H+ + Phosphate | cytosol | 2.7.1.90 | WP_091751522.1 | -
1,4-alpha-glucan branching enzyme (glycogen -> bglycogen) | Glycogen => Branching glycogen | cytosol | 2.4.1.18 | WP_091743978.1 | -
Glycogen debranching enzyme (bglycogen -> glycogen) | Branching glycogen => Glycogen | cytosol | 2.4.1.18 | - | -
Glycogen phosphorylase | Glycogen + Phosphate => D-Glucose 1-phosphate | cytosol | - | WP_091743869.1 or WP_091743978.1 | -
Glucose-1-phosphate adenylyltransferase | ATP + D-Glucose 1-phosphate + H+ => ADPglucose + Diphosphate | cytosol | 2.7.7.27 | WP_091743867.1 or WP_091743868.1 or WP_091743871.1 | -
Glycogen synthase (ADPGlc) | ADPglucose => ADP + Glycogen + H+ | cytosol | 2.4.1.21 | WP_091743866.1 or WP_091744514.1 | -

Genes: WP_091744288.1, WP_091744094.1, WP_091744142.1, WP_091746225.1, WP_091751053.1, WP_091743959.1, WP_091750105.1, WP_091744294.1, WP_091743978.1, WP_091743869.1, WP_091743866.1, WP_091744514.1, WP_091743867.1, WP_091743868.1, WP_091743871.1, WP_091743938.1, WP_091746585.1, WP_091747109.1, WP_091747251.1, WP_091746175.1, WP_091743588.1, WP_091751522.1, WP_091744492.1, WP_091744292.1, WP_091743665.1, WP_091744290.1, WP_091750428.1, WP_091751296.1, WP_091745843.1, WP_091750072.1, WP_091751189.1, WP_091743925.1, WP_091744648.1, WP_091748475.1

Subsystem: Glycolysis / Gluconeogenesis